Fatty acid biosynthesis in Thiemannella venezuelensis

Class: Lipid metabolism. Proteins placed by automatic annotation (unreviewed entries).

Member: beta-ketoacyl-[acyl-carrier-protein] synthase III (EC 2.3.1.180). Genes: fabH (FHS22_004468, A0A841D3D5)
  malonyl-[ACP] + acetyl-CoA + H(+) = 3-oxobutanoyl-[ACP] + CO2 + CoA [RHEA:12080]
Member: beta-ketoacyl-[acyl-carrier-protein] synthase I (EC 2.3.1.41); beta-ketoacyl-[acyl-carrier-protein] synthase II (EC 2.3.1.179). Genes: FHS22_004466 (A0A841D5M8)
  a fatty acyl-[ACP] + malonyl-[ACP] + H(+) = a 3-oxoacyl-[ACP] + holo-[ACP] + CO2 [RHEA:22836]
  (9Z)-hexadecenoyl-[ACP] + malonyl-[ACP] + H(+) = 3-oxo-(11Z)-octadecenoyl-[ACP] + holo-[ACP] + CO2 [RHEA:55040]
Other members. Genes: FHS22_001685 (A0A841D1P4), acpP (FHS22_004467, A0A841D4K7)
